Organism: Daucus carota
Source: MapMan bin assignment (PLAZA 5.0)

Genes assigned to this bin (1):
- DCAR_000656

MapMan bin: DNA damage response > nucleotide excision repair (NER) > XPF-ERCC1 DNA repair endonuclease complex > endonuclease component XPF
Identifier: 14.6.4.1
Parent bin: DNA damage response > nucleotide excision repair (NER) > XPF-ERCC1 DNA repair endonuclease complex
